KDO(2)-lipid A biosynthesis in Sphingopyxis panaciterrulae

Class: Glycolipid biosynthesis. Proteins placed by automatic annotation (unreviewed entries).

Other members. Genes: acpP (FHR21_003250, A0A7W9B7W8)
